# roxatidine acetate pharmacodynamics pathway

Organism: Pan paniscus
Source: Rat Genome Database Pathway Ontology annotations
Evidence codes: ISO sequence orthology

The pathway of roxatidine-target interaction and of the biochemical or physiological responses to drug. The drug is a specific antagonist H2 receptor and it is used for the treatment of various acid disorders. Genetic variations can cause differences in the response of the organism to the drug.

Genes annotated directly: ISO from SMPDB (11):
CCKBR, CLIC2, ATP4B, HRH2, SSTR4, SLC26A3, CA1, GAST, SST, ATP4A, CHRM3

Identifier: PW:0001836
Parent terms: is a roxatidine acetate drug pathway
